MFRP
Organism: Canis lupus familiaris

Ligands in cell-cell communication lists:
- C1QTNF5: listed by ConnectomeDB2025; inferred from the human pair; PMID 21810984
- PTN: listed by ConnectomeDB2025; inferred from the human pair; PMID 36178190